A KEGG organism pathway
Organism: Vibrio mimicus (Prokaryotes > Bacteria > other Gammaproteobacteria > Vibrio)
Genes are placed on KEGG's reference pathway by orthology. The organism may not use every step.

[Reaction sequence 1]
Step 1: beta-D-Glucose 6-phosphate => D-Glucono-1,5-lactone 6-phosphate. beta-D-Glucose 6-phosphate + NADP+ <=> D-Glucono-1,5-lactone 6-phosphate + NADPH + H+ (R02736, EC 1.1.1.363, 1.1.1.49). Catalysed by glucose-6-phosphate 1-dehydrogenase: AL543_00365. Alternatively: beta-D-Glucose 6-phosphate + NAD+ <=> D-Glucono-1,5-lactone 6-phosphate + NADH + H+ (R10907, EC 1.1.1.363). Catalysed by glucose-6-phosphate 1-dehydrogenase: AL543_00365.
Step 2: D-Glucono-1,5-lactone 6-phosphate => 6-Phospho-D-gluconate. D-Glucono-1,5-lactone 6-phosphate + H2O <=> 6-Phospho-D-gluconate (R02035, EC 3.1.1.31). Catalysed by 6-phosphogluconolactonase: pgl (AL543_00370); 6-phosphogluconolactonase: AL543_11320.
Step 3: 6-Phospho-D-gluconate => D-Ribulose 5-phosphate. 6-Phospho-D-gluconate + NADP+ <=> D-Ribulose 5-phosphate + CO2 + NADPH + H+ (R01528, EC 1.1.1.44). Catalysed by 6-phosphogluconate dehydrogenase: AL543_00375. Alternatively: 6-Phospho-D-gluconate + NAD+ <=> D-Ribulose 5-phosphate + CO2 + NADH + H+ (R10221, EC 1.1.1.343). Catalysed by 6-phosphogluconate dehydrogenase: AL543_00375.
Step 4: D-Ribulose 5-phosphate <=> D-Xylulose 5-phosphate (R01529, EC 5.1.3.1). Catalysed by ribulose-phosphate 3-epimerase: AL543_07985.
Step 5: From the product of step 3: D-Ribulose 5-phosphate <=> D-Ribose 5-phosphate. D-Ribose 5-phosphate <=> D-Ribulose 5-phosphate (R01056, EC 5.3.1.6). Catalysed by ribose 5-phosphate isomerase A: AL543_07215.
Step 6: D-Ribose 5-phosphate + D-Xylulose 5-phosphate <=> Sedoheptulose 7-phosphate + D-Glyceraldehyde 3-phosphate. Sedoheptulose 7-phosphate + D-Glyceraldehyde 3-phosphate <=> D-Ribose 5-phosphate + D-Xylulose 5-phosphate (R01641, EC 2.2.1.1). Catalysed by transketolase: tkt (AL543_04010), tkt (AL543_11610).
Step 7: Sedoheptulose 7-phosphate + D-Glyceraldehyde 3-phosphate <=> D-Erythrose 4-phosphate + D-Fructose 6-phosphate (R08575, EC 2.2.1.2). Catalysed by transaldolase: tal (AL543_04015).
Step 8: D-Erythrose 4-phosphate + D-Xylulose 5-phosphate <=> D-Fructose 6-phosphate + D-Glyceraldehyde 3-phosphate. D-Fructose 6-phosphate + D-Glyceraldehyde 3-phosphate <=> D-Erythrose 4-phosphate + D-Xylulose 5-phosphate (R01067, EC 2.2.1.1). Catalysed by transketolase: tkt.
Step 9: D-Fructose 6-phosphate <=> alpha-D-Glucose 6-phosphate. alpha-D-Glucose 6-phosphate <=> D-Fructose 6-phosphate (R13199, EC 5.3.1.9). Catalysed by glucose-6-phosphate isomerase: AL543_10970.
Step 10: alpha-D-Glucose 6-phosphate <=> beta-D-Glucose 6-phosphate (R02739, EC 5.3.1.9). Catalysed by glucose-6-phosphate isomerase: AL543_10970.

[Reaction sequence 2]
Step 1: beta-D-Glucose 6-phosphate => D-Glucono-1,5-lactone 6-phosphate. Reaction R02736 (AL543_00365), as in step 1 of reaction sequence 1.
Step 2: D-Glucono-1,5-lactone 6-phosphate => 6-Phospho-D-gluconate. Reaction R02035 (pgl, AL543_11320), as in step 2 of reaction sequence 1.
Step 3: 6-Phospho-D-gluconate => 2-Dehydro-3-deoxy-6-phospho-D-gluconate. 6-Phospho-D-gluconate <=> 2-Dehydro-3-deoxy-6-phospho-D-gluconate + H2O (R02036, EC 4.2.1.12). Catalysed by phosphogluconate dehydratase: AL543_10460.
Step 4: 2-Dehydro-3-deoxy-6-phospho-D-gluconate <=> D-Glyceraldehyde 3-phosphate + Pyruvate (R05605, EC 4.1.2.14). Catalysed by 2-dehydro-3-deoxyphosphogluconate aldolase / (4S)-4-hydroxy-2-oxoglutarate aldolase: AL543_01775, AL543_05785, AL543_10445.

[Reaction sequence 3 (genes listed for only part of it)]
Step 1: D-Ribulose 5-phosphate + Formaldehyde <=> D-arabino-Hex-3-ulose 6-phosphate. Reaction R05338. No gene is listed for this step.
Step 2: D-arabino-Hex-3-ulose 6-phosphate <=> D-Fructose 6-phosphate. Reaction R05339. No gene is listed for this step.
Step 3: D-Fructose 6-phosphate => D-Fructose 1,6-bisphosphate. ATP + D-Fructose 6-phosphate <=> ADP + D-Fructose 1,6-bisphosphate (R00756, EC 2.7.1.11). Catalysed by 6-phosphofructokinase 1: pfkA (AL543_08280).
Step 4: D-Fructose 1,6-bisphosphate <=> D-Glyceraldehyde 3-phosphate. D-Fructose 1,6-bisphosphate <=> Glycerone phosphate + D-Glyceraldehyde 3-phosphate (R01068, EC 4.1.2.13). Catalysed by fructose-bisphosphate aldolase, class II: AL543_11635.

[Further reactions]
* D-Ribose 5-phosphate <=> 5-Phospho-alpha-D-ribose 1-diphosphate. ATP + D-Ribose 5-phosphate <=> AMP + 5-Phospho-alpha-D-ribose 1-diphosphate (R01049, EC 2.7.6.1). Catalysed by ribose-phosphate pyrophosphokinase: AL543_20175.
* 2-Dehydro-3-deoxy-D-gluconate => 2-Dehydro-3-deoxy-6-phospho-D-gluconate. ATP + 2-Dehydro-3-deoxy-D-gluconate <=> ADP + 2-Dehydro-3-deoxy-6-phospho-D-gluconate (R01541, EC 2.7.1.45). Catalysed by 2-dehydro-3-deoxygluconokinase: AL543_01780, AL543_05790.
* D-Fructose 1,6-bisphosphate => D-Fructose 6-phosphate. D-Fructose 1,6-bisphosphate + H2O <=> D-Fructose 6-phosphate + Orthophosphate (R00762, EC 3.1.3.11). Catalysed by fructose-1,6-bisphosphatase II: glpX (AL543_08275); fructose-1,6-bisphosphatase I: AL543_07585.
* alpha-D-Glucose 6-phosphate <=> beta-D-Fructose 6-phosphate (R02740, EC 5.3.1.9). Catalysed by glucose-6-phosphate isomerase: AL543_10970.
* D-Gluconic acid => 6-Phospho-D-gluconate. ATP + D-Gluconic acid <=> ADP + 6-Phospho-D-gluconate (R01737, EC 2.7.1.12). Catalysed by gluconokinase: idnK (AL543_10455).
* D-Ribose <=> D-Ribose 5-phosphate. ATP + D-Ribose <=> ADP + D-Ribose 5-phosphate (R01051, EC 2.7.1.15). Catalysed by ribokinase: AL543_02200.
* alpha-D-Ribose 1-phosphate <=> D-Ribose 5-phosphate (R01057, EC 5.4.2.2, 5.4.2.7). Catalysed by phosphoglucomutase: AL543_19785; phosphopentomutase: deoB (AL543_06560).
* 2-Deoxy-D-ribose 1-phosphate <=> 2-Deoxy-D-ribose 5-phosphate (R02749, EC 5.4.2.7). Catalysed by phosphopentomutase: deoB.
* 2-Deoxy-D-ribose 5-phosphate <=> D-Glyceraldehyde 3-phosphate. 2-Deoxy-D-ribose 5-phosphate <=> D-Glyceraldehyde 3-phosphate + Acetaldehyde (R01066, EC 4.1.2.4). Catalysed by deoxyribose-phosphate aldolase: AL543_06570.
* Deoxyribose <=> 2-Deoxy-D-ribose 5-phosphate. 2-Deoxy-D-ribose 5-phosphate + ADP <=> Deoxyribose + ATP (R02750, EC 2.7.1.15). Catalysed by ribokinase: AL543_02200.

This pathway is Pentose phosphate pathway - Vibrio mimicus.
KEGG pathway vmi00030
Class: Metabolism > Carbohydrate metabolism

[Modules complete in this genome]
* Glucuronate degradation, glucuronate => pyruvate + glyceraldehyde-3P (M00061)
* Pentose phosphate pathway (Pentose phosphate cycle) (M00004)
* PRPP biosynthesis, ribose-5P => PRPP (M00005)
* Pentose phosphate pathway, oxidative phase, glucose-6P => ribulose-5P (M00006)
* Pentose phosphate pathway, non-oxidative phase, fructose-6P => ribose-5P (M00007)
* Entner-Doudoroff pathway, glucose-6P => glyceraldehyde-3P + pyruvate (M00008)
